Organism: Utricularia gibba
Source: MapMan bin assignment (PLAZA 5.0)

Genes assigned to this bin (3):
- unitig_46.g17896
- unitig_578.g16563
- unitig_8.g5051

MapMan bin: RNA processing > messenger ribonucleoparticle (mRNP) export > TREX/THO mRNP trafficking complex > helicase (UAP56)
Identifier: 16.10.1.3
Parent bin: RNA processing > messenger ribonucleoparticle (mRNP) export > TREX/THO mRNP trafficking complex
